Organism: Physcomitrium patens
Source: MapMan bin assignment (MapMan store resource 542)

Genes assigned to this bin (5):
pp3c11_22980v3.1, pp3c5_28210v3.1, pp3c6_1080v3.1, pp3c7_3770v3.1, pp3s93_30v3.1

MapMan bin: Protein biosynthesis > translation initiation > mRNA loading > mRNA unwinding factor (eIF4A)
Identifier: 17.3.2.1
Parent bin: Protein biosynthesis > translation initiation > mRNA loading
